Streptomycin biosynthesis - Flavobacterium pallidum
KEGG pathway fpal00521
Organism: Flavobacterium pallidum (Prokaryotes > Bacteria > Bacteroidota > Flavobacterium)
The steps and any description are KEGG's general ones. This genome's genes are matched to them by orthology.
Class: Metabolism > Biosynthesis of other secondary metabolites

[dTDP-L-Rha biosynthesis, Glc-1P => dTDP-L-Rha (module M00793, complete in this genome)]
(1) D-Glucose 1-phosphate => dTDP-glucose. dTTP + D-Glucose 1-phosphate <=> Diphosphate + dTDP-glucose (R02328, EC 2.7.7.24). Catalysed by glucose-1-phosphate thymidylyltransferase: HYN49_03540, rfbA (HYN49_03775).
(2) dTDP-glucose => dTDP-4-oxo-6-deoxy-D-glucose. dTDP-glucose <=> dTDP-4-oxo-6-deoxy-D-glucose + H2O (R06513, EC 4.2.1.46). Catalysed by dTDP-glucose 4,6-dehydratase: rfbB (HYN49_00360), HYN49_03690.
(3) dTDP-4-oxo-6-deoxy-D-glucose <=> dTDP-4-dehydro-beta-L-rhamnose (R06514, EC 5.1.3.13). Catalysed by dTDP-4-dehydrorhamnose 3,5-epimerase: rfbC (HYN49_03770).
(4) dTDP-4-dehydro-beta-L-rhamnose => dTDP-L-rhamnose. dTDP-L-rhamnose + NADP+ <=> dTDP-4-dehydro-beta-L-rhamnose + NADPH + H+ (R02777, EC 1.1.1.133). Catalysed by dTDP-4-dehydrorhamnose reductase: rfbD (HYN49_03765).

[Modules complete in this genome]
- dTDP-L-Rha biosynthesis, Glc-1P => dTDP-L-Rha (M00793)
